Organism: Nitrosospira multiformis ATCC 25196, genome GCF_000196355.1 (Betaproteobacteria); 11 of 11 orthologous groups of one pathway present.

- PrsA, Phosphoribosylpyrophosphate synthetase (COG0462; EC 2.7.6.1): NMUL_RS03115 (WP_011379951.1, 316 aa)
- HisG, ATP phosphoribosyltransferase (COG0040; EC 2.4.2.17): NMUL_RS04340 (WP_011380175.1, 227 aa)
- HisI2, Phosphoribosyl-ATP pyrophosphohydrolase (COG0140; EC 3.6.1.31): NMUL_RS04295 (WP_011380167.1, 121 aa)
- HisI1, Phosphoribosyl-AMP cyclohydrolase (COG0139; EC 3.5.4.19): NMUL_RS04300 (WP_011380168.1, 130 aa)
- HisA, Phosphoribosylformimino-5-aminoimidazole carboxamide ribonucleotide (ProFAR) isomerase (COG0106; EC 5.3.1.16): NMUL_RS04315 (WP_011380170.1, 257 aa)
- HisF, Imidazole glycerol-phosphate, synthase subunit (COG0107; EC 4.3.2.10): NMUL_RS04305 (WP_011380169.1, 252 aa)
- HisH, Imidazole glycerol-phosphate synthase, glutamine amidotransferase subunit (COG0118; EC 4.3.2.10): NMUL_RS04320 (WP_011380171.1, 212 aa)
- HisB2, Imidazole glycerol-phosphate dehydratase (COG0131; EC 4.2.1.19): NMUL_RS04325 (WP_011380172.1, 195 aa)
- HisB1/GmhB, Histidinol phosphatase, HAD superfamily (COG0241; EC 3.1.3.15): NMUL_RS02905 (WP_011379911.1, 177 aa), NMUL_RS09395 (WP_041353093.1, 199 aa)
- HIS2, Histidinol phosphatase, PHP family (COG1387; EC 3.1.3.15): NMUL_RS04760 (WP_238529865.1, 600 aa)
- HisD, Histidinol dehydrogenase (COG0141; EC 1.1.1.23): NMUL_RS04335 (WP_011380174.1, 440 aa)

Pathway or system: Histidine biosynthesis.
